Organism: Glycine max
Source: MapMan bin assignment (PLAZA 5.0) (part 2 of 2)

EC_2 transferases, continued:
LOC100809588, LOC100800437, Glyma.09G253832, LOC106794267, Glyma.08G338900, LOC100817652, LOC100794022, LOC100791653, LOC100775518, LOC100803633, LOC100818310, LOC100805695, LOC100805352, LOC102666504, LOC100776361, Glyma.13G033300, LOC100777956, Glyma.01G085600, LOC100527621, LOC100794058, LOC100811463, LOC121173820, LOC100791717, Glyma.14G100400, LOC100818536,
Glyma.09G234251, Glyma.08G284201, LOC100779814, LOC100789243, LOC100792149, LOC100806225, Glyma.18G187532, LOC100776274, LOC100785982, LOC100785731, LOC100797080, Glyma.12G163432, LOC100499905, LOC100814233, LOC100810117, LOC100783202, LOC100783133, LOC100814821, Glyma.13G033800, LOC100783255, LOC100787483, LOC100801110, UGT4, LOC100793263, LOC106798212,
LOC100795822, LOC100792807, LOC100777149, LOC102663871, LOC100786461, LOC100781979, WNK4, LOC100776164, Glyma.02G105100, LOC100807077, LOC100791418, LOC100788937, LOC100804027, Glyma.09G055800, LOC100810950, LOC100775567, LOC100779176, LOC100800720, LOC102664043, LOC100775269, LOC100798347, LOC100801580, LOC100800377, CRK77, Glyma.U024802,
LOC100810864, LOC100780795, LOC100817140, LOC100808660, Glyma.01G043100, LOC100776745, Glyma.18G021001, LOC102661601, Glyma.05G099900, Glyma.12G212600, LOC100789402, Glyma.11G151600, LOC100813166, LOC100801347, LOC100818547, LOC100811907, LOC100797314, Glyma.18G085800, Glyma.11G036633, LOC100779807, LOC100796323, LOC106798264, Glyma.19G019840, LOC100779412, LOC100816666,
LOC100787440, LOC100786937, LOC100810932, LOC102660534, LOC100800335, LOC100783007, Glyma.04G047002, LOC100805279, LOC100795584, LOC100779594, LOC100777573, Glyma.18G251201, Glyma.12G157032, IOMT2, LOC100820150, Glyma.02G237233, Glyma.15G133400, LOC102663836, LOC100816006, LOC100810103, Glyma.14G153400, LOC121174789, LOC100786753, Glyma.10G279551, LOC100779280,
LOC100793815, LOC100809337, LOC100781199, Glyma.03G165700, LOC100779563, LOC102667695, LOC106799440, Glyma.11G134133, Glyma.18G113966, LOC100797017, Glyma.09G243400, LOC100796626, LOC100794730, LOC100784660, LOC100792475, Glyma.17G159752, Glyma.08G352451, LOC100800017, LOC100790013, LOC100787038, LOC100794757, LOC100778237, Glyma.19G028000, LOC100813645, LOC100784823,
LOC100787228, LOC100800912, Glyma.04G080100, LOC100785470, LOC100813242, Glyma.14G029300, LOC100805784, LOC102664092, LOC100782104, LOC106798064, Glyma.11G169682, LOC100783778, LOC100801916, SABATH1, IMAT1, LOC100776284, BSAS, LOC100794392, Glyma.18G254300, LOC100305389, LOC100782799, LOC106795122, LOC102667952, Glyma.07G048702, LOC121172853,
LOC121173213, LOC106798604, LOC100799268, LOC100778189, GT4, LOC100819097, LOC100781099, LOC100499639, LOC100777559, LOC100785979, LOC100798745, LOC100790752, LOC100807652, LOC113000738, OAS-TL7, LOC100818444, Glyma.06G256500, Glyma.18G171500, LOC100789585, LOC100795183, LOC100786906, LOC100800801, Glyma.18G272800, Glyma.18G273850, SG-3,
LOC100779474, Glyma.13G166000, LOC100809551, LOC100807238, Glyma.02G183302, LOC100807691, LOC100776894, LOC100813762, LOC100790371, LOC102662104, LOC100791102, LOC100776264, LOC100792738, LOC102666805, Glyma.03G253600, Glyma.13G283332, Glyma.10G271801, LOC100779122, LOC100788873, LOC100794505, Glyma.13G160900, LOC112998553, LOC100781031, LOC102660440, LOC102663450,
Glyma.05G055300, LOC100790964, LOC100779492, LOC100819302, LOC102670020, LOC100778817, Glyma.18G271300, LOC100305374, LOC100799685, LOC100777426, LOC100787576, LOC100810554, Glyma.15G120600, LOC100807574, LOC100784387, IOMT1, LOC100820082, LOC100785313, LOC100775910, CRK67, LOC100782302, LOC100794677, LOC100813304, LOC102660074, LOC100817470,
LOC100801303, LOC100789881, Glyma.04G115300, LOC121174502, LOC100791498, LOC102670183, Glyma.03G037609, Glyma.09G239700, Glyma.13G032800, LOC100792175, SIK2, LOC100783664, LOC100527132, LOC100799673, LOC100775741, LOC100804631, LOC100792323, Glyma.09G182120, LOC100806069, LOC102670206, LOC100807516, Glyma.08G101000, LOC100777345, LOC100778993, LOC100810124,
LOC100793137, LOC100807864, LOC100808470, LOC100804090, Glyma.08G338200, LOC100800663, Glyma.11G219800, LOC102660670, Glyma.18G273800, Glyma.15G048500, LOC100816683, LOC100795401, LOC100794504, LOC100305392, LOC100816430, LOC100796701, LOC100816869, LOC100787276, LOC100799867, LOC100797338, LOC106794104, LOC100812131, LOC102669457, LOC100775935, Glyma.15G089900,
CHS14, CRK15, UGT2, LOC100781932, Glyma.16G001502, LOC100806089, LOC100787855, LOC102661105, Glyma.08G348600, LOC100818184, LOC100785327, Glyma.04G123166, LOC100787718, Glyma.09G173800, Glyma.01G114900, LOC100785450, Glyma.05G046200, Glyma.18G269300, LOC548026, LOC100795270, LOC100804065, Glyma.11G169891, LOC100814714, LOC106796450, LOC100802888,
LOC100787367, LOC102664172, LOC100801137, LOC100789203, LOC100811523, LOC106794152, LOC100793182, Glyma.01G159301, LOC102660160, LOC100783544, LOC100814618, IF7GT6, LOC100781132, LOC102663520, LOC100305434, LOC100792154, LOC100775378, UGT1, LOC100817208, LOC100797643, LOC100796178, LOC100779112, LOC100784251, Glyma.19G196551, LOC100793766,
Glyma.19G002802, LOC100811986, LOC100781084, LOC100789900, Glyma.11G197200, Glyma.10G254350, LOC100790489, LOC100778537, LOC100819209, LOC121173766, LOC100820454, LOC100813639, LOC102670208, LOC100794450, LOC102664273, Glyma.10G247925, LOC100795679, LOC100812116, LOC112997759, LOC100796890, LOC100782592, LOC100785930, LOC100791974, SIK1, LOC100797134,
LOC106798869, LOC100781486, LOC100800179, LOC100802271, LOC100808302, LOC100794508, Glyma.03G057750, LOC100800937, LOC100788406, Glyma.13G324567, LOC100803319, LOC100818242, LOC100787380, LOC106794811, XTH1, LOC100794866, LOC100819328, Glyma.03G026800, Glyma.16G064401, LOC100801695, Glyma.02G043001, LOC100797152, Glyma.07G221700, LOC100805622, Glyma.05G228850,
LOC100785251, LOC100812302, LOC100801413, LOC102664743, LOC100811417, LOC100799528, LOC100805563, LOC100813643, LOC100798237, LOC100305395, LOC100782716, LOC100778482, LOC100800847, Glyma.10G088300, LOC121173411, LOC112998195, LOC100305358, LOC100804361, LOC100802768, LOC100810776, LOC100775549, LOC106794110, LOC100787192, LOC102663800, LOC100790638,
LOC100807312, SGT3, LOC100782182, LOC100804886, LOC100789081, Glyma.13G039900, LOC100785766, LOC100815647, Glyma.15G229100, Glyma.09G066600, LOC100817617, IF7GT5, AT133, LOC100808581, LOC100795616, LOC100782951, LOC100776297, Glyma.11G039600, Glyma.15G162200, LOC100779617, LOC100800849, LOC100795180, LOC100819820, Glyma.02G215300, LOC100792386,
LOC100788734, LOC100810498, LOC100819674, Glyma.11G044100, LOC100785862, LOC100778917, LOC100807653, LOC100778086, LOC100794221, LOC100809269, LOC100802033, LOC100818947, LOC100802593, LOC100795128, LOC100793053, LOC100789397, LOC100815143, LOC100780661, LOC102664987, Glyma.17G224551, LOC100793076, LOC100792302, Glyma.19G088650, Glyma.17G003100, Glyma.01G206400,
LOC100805184, LOC100799115, LOC100783152, LOC100775407, LOC100815354, LOC100813945, LOC100809767, Glyma.04G136150, Glyma.11G204832, Glyma.19G187700, LOC100785084, LOC100776895, LOC100794122, LOC100807063, LOC100810047, Glyma.09G194500, LOC100790136, LOC100785876, LOC100777885, LOC100527248, LOC100793451, LOC100778340, LOC100812768, LOC100798148, Glyma.02G071002,
LOC106798709, Glyma.09G181500, LOC100820071, LOC102668893, LOC100815397, LOC102665158, Glyma.19G187600, LOC100787907, LOC100804981, LOC100786860, LOC100780411, LOC100789023, LOC100776818, LOC100779652, LOC100775344, LOC100802928

EC_3 hydrolases (393):
EN1, EN2, Glyma.01G215300, Glyma.02G132600, Glyma.02G281600, Glyma.02G307000, Glyma.03G018900, Glyma.03G085951, Glyma.03G095900, Glyma.04G067100, Glyma.04G105950, Glyma.04G201600, Glyma.05G008302, Glyma.05G158566, Glyma.05G159100, Glyma.06G042600, Glyma.06G203000, Glyma.06G234250, Glyma.07G191100, Glyma.07G269400, Glyma.08G030000, Glyma.08G116366, Glyma.08G116432, Glyma.08G143050, Glyma.08G191900,
Glyma.08G269432, Glyma.09G021100, Glyma.09G024300, Glyma.10G144900, Glyma.10G245900, Glyma.11G064600, Glyma.11G129366, Glyma.11G129432, Glyma.11G161320, Glyma.11G194400, Glyma.12G043800, Glyma.12G054600, Glyma.12G077202, Glyma.12G131100, Glyma.12G192451, Glyma.12G208200, Glyma.13G101232, Glyma.13G108900, Glyma.13G158000, Glyma.13G305300, Glyma.13G332633, Glyma.13G365601, Glyma.14G044200, Glyma.14G191900, Glyma.15G008433,
Glyma.15G050101, Glyma.15G083400, Glyma.15G083450, Glyma.15G122100, Glyma.15G133766, Glyma.15G196200, Glyma.15G270900, Glyma.16G048100, Glyma.16G151400, Glyma.16G175800, Glyma.18G065367, Glyma.18G065433, Glyma.20G016750, Glyma.20G028800, Glyma.20G039100, Glyma.20G057800, Glyma.20G162700, Glyma.20G183666, GS52, HIUHase, ICHG, LOC100305764, LOC100306541, LOC100306684, LOC100500187,
LOC100500214, LOC100500294, LOC100527076, LOC100527347, LOC100527670, LOC100527747, LOC100527794, LOC100527852, LOC100775219, LOC100775291, LOC100775292, LOC100775293, LOC100775419, LOC100775757, LOC100775918, LOC100776174, LOC100776338, LOC100776357, LOC100776544, LOC100776708, LOC100776826, LOC100776827, LOC100776890, LOC100776922, LOC100777247,
LOC100777415, LOC100777498, LOC100777503, LOC100777533, LOC100777663, LOC100777773, LOC100777941, LOC100778018, LOC100778308, LOC100778404, LOC100778763, LOC100778836, LOC100778892, LOC100778954, LOC100778981, LOC100779064, LOC100779166, LOC100779416, LOC100779447, LOC100779551, LOC100779556, LOC100779642, LOC100780097, LOC100780293, LOC100780473,
LOC100780572, LOC100780628, LOC100780726, LOC100780946, LOC100781122, LOC100781332, LOC100781407, LOC100781673, LOC100781894, LOC100781958, LOC100782385, LOC100782390, LOC100782500, LOC100782602, LOC100782664, LOC100782679, LOC100782722, LOC100782963, LOC100783021, LOC100783037, LOC100783080, LOC100783172, LOC100783543, LOC100783593, LOC100783813,
LOC100784002, LOC100784040, LOC100784072, LOC100784723, LOC100784833, LOC100785005, LOC100785079, LOC100785517, LOC100785528, LOC100785590, LOC100785608, LOC100785701, LOC100785841, LOC100785935, LOC100786020, LOC100786073, LOC100786513, LOC100786789, LOC100786814, LOC100786985, LOC100787135, LOC100787190, LOC100787212, LOC100787306, LOC100787465,
LOC100787480, LOC100787491, LOC100787511, LOC100787834, LOC100787941, LOC100787980, LOC100788352, LOC100788417, LOC100788863, LOC100789056, LOC100789360, LOC100789389, LOC100789503, LOC100789818, LOC100790277, LOC100790297, LOC100791121, LOC100791187, LOC100791994, LOC100792135, LOC100792223, LOC100792285, LOC100792870, LOC100792911, LOC100793088,
LOC100793335, LOC100793620, LOC100793715, LOC100794098, LOC100794203, LOC100794295, LOC100794467, LOC100794658, LOC100794884, LOC100794916, LOC100794954, LOC100795377, LOC100795453, LOC100795460, LOC100795474, LOC100795651, LOC100795684, LOC100796220, LOC100796414, LOC100796552, LOC100796669, LOC100797088, LOC100797183, LOC100797197, LOC100797334,
LOC100797678, LOC100797770, LOC100797861, LOC100798010, LOC100798150, LOC100798505, LOC100798834, LOC100799275, LOC100799660, LOC100799731, LOC100799905, LOC100799987, LOC100800077, LOC100800172, LOC100800324, LOC100800383, LOC100800603, LOC100800665, LOC100800910, LOC100801217, LOC100801219, LOC100801372, LOC100801599, LOC100801823, LOC100801874,
LOC100801914, LOC100802069, LOC100802094, LOC100802250, LOC100802287, LOC100802343, LOC100802345, LOC100802357, LOC100802490, LOC100802518, LOC100802780, LOC100803190, LOC100803268, LOC100803375, LOC100803406, LOC100803592, LOC100803600, LOC100804067, LOC100804105, LOC100804122, LOC100804260, LOC100804290, LOC100804477, LOC100804818, LOC100805263,
LOC100805382, LOC100805782, LOC100805981, LOC100806041, LOC100806068, LOC100806123, LOC100806362, LOC100806574, LOC100806748, LOC100806846, LOC100807128, LOC100807153, LOC100807583, LOC100808057, LOC100808155, LOC100808714, LOC100808776, LOC100809047, LOC100809140, LOC100809238, LOC100809284, LOC100809473, LOC100809597, LOC100809690, LOC100809770,
LOC100809942, LOC100809979, LOC100810484, LOC100810568, LOC100810683, LOC100811222, LOC100811427, LOC100811467, LOC100811561, LOC100811603, LOC100811625, LOC100811719, LOC100811884, LOC100812330, LOC100812431, LOC100812594, LOC100812639, LOC100812681, LOC100812836, LOC100812955, LOC100813160, LOC100813164, LOC100813194, LOC100813623, LOC100813891,
LOC100814184, LOC100814190, LOC100814387, LOC100814719, LOC100814740, LOC100815153, LOC100815184, LOC100815230, LOC100815255, LOC100815268, LOC100815282, LOC100815300, LOC100815468, LOC100815682, LOC100816170, LOC100816232, LOC100816548, LOC100816705, LOC100816873, LOC100817108, LOC100817127, LOC100817144, LOC100817309, LOC100817383, LOC100817781,
LOC100818007, LOC100818013, LOC100818036, LOC100818529, LOC100818606, LOC100818703, LOC100818820, LOC100818948, LOC100818998, LOC100819117, LOC100819195, LOC100819315, LOC100819348, LOC100819414, LOC100819470, LOC100819716, LOC100820085, LOC100820332, LOC100820528, LOC102659903, LOC102663563, LOC102664938, LOC102666963, LOC102667009, LOC102668559,
LOC106794108, LOC106796220, LOC106796506, LOC106798062, LOC106798700, LOC113002394, LOC121172825, LOC121173133, LOC121173686, LOC121174779, LOC547729, LOC547748, LOC547822, LOC547845, LOC732602, P34, PG7, PGN

EC_4 lyases (49):
CYN Glyma.04G156702 Glyma.08G061600 Glyma.09G101000 Glyma.10G053602 Glyma.13G304800 Glyma.13G311067 Glyma.13G311133 Glyma.18G012333 Glyma.19G156800 Glyma.20G248302 Glyma.U032900 LOC100778397 LOC100779634 LOC100781971 LOC100783063 LOC100783490 LOC100786909 LOC100787663 LOC100788609 LOC100788851 LOC100789150 LOC100793036 LOC100798788 LOC100799009
LOC100800539 LOC100802068 LOC100803068 LOC100803331 LOC100803925 LOC100804714 LOC100806445 LOC100807985 LOC100808153 LOC100810076 LOC100810992 LOC100811084 LOC100811302 LOC100811906 LOC100812289 LOC100813217 LOC100814368 LOC100815025 LOC100818526 LOC106794167 LOC106795651 LOC547752 TPS6 TSB

EC_5 isomerases (18):
- Glyma.06G004100
- LOC100794734 (2,3-bisphosphoglycerate-independent phosphoglycerate mutase)
- LOC100820155 (2,3-bisphosphoglycerate-independent phosphoglycerate mutase)
- CYP50 (peptidyl-prolyl cis-trans isomerase CYP50)
- LOC100804624 (xylose isomerase)
- CYP51 (peptidyl-prolyl cis-trans isomerase CYP51)
- Glyma.11G176318
- CYP62 (peptidyl-prolyl cis-trans isomerase CYP62)
- Glyma.01G044900
- CYP45 (peptidyl-prolyl cis-trans isomerase CYP45)
- CYP56 (peptidyl-prolyl cis-trans isomerase CYP56)
- CYP61 (peptidyl-prolyl cis-trans isomerase CYP61)
- CYP55 (peptidyl-prolyl cis-trans isomerase CYP55)
- LOC100806389 (2,3-dimethylmalate lyase)
- Glyma.06G032500
- CYP49 (peptidyl-prolyl cis-trans isomerase CYP49)
- CYP59 (peptidyl-prolyl cis-trans isomerase CYP59)
- LOC100818553 (ICL/PEPM domain-containing protein)

EC_6 ligases (16):
LOC100814965, LOC100806645, Glyma.12G027800, LOC100795926, LOC100816578, LOC100790536, Glyma.U010902, Glyma.17G186900, LOC100811306, Glyma.08G043450, Glyma.11G193150, LOC100818394, LOC100779735, LOC100807875, LOC100803989, LOC100790068

MapMan bin: Enzyme classification
Identifier: 50
Child terms with annotated genes: Enzyme classification > EC_1 oxidoreductases (753); Enzyme classification > EC_2 transferases (891); Enzyme classification > EC_3 hydrolases (393); Enzyme classification > EC_4 lyases (49); Enzyme classification > EC_5 isomerases (18); Enzyme classification > EC_6 ligases (16)
